Organism: Maylandia zebra. Proteins placed by automatic annotation (unreviewed entries).

Sub-pathway: (S)-lactate from pyruvate
Step 1 of 1: L-lactate dehydrogenase (EC 1.1.1.27). Genes: ENSMZEG00005007213.1 (A0A3P9BI20), ENSMZEG00005016089.1 (A0A3P9CH04), ENSMZEG00005017554.1 (A0A3P9CMA1)
  (S)-lactate + NAD(+) = pyruvate + NADH + H(+) [RHEA:23444]

Pathway: pyruvate fermentation to lactate (fermentation) in Maylandia zebra.
